MapMan bin: Vesicle trafficking > ER export trafficking > Coat protein II (COPII) coatomer machinery > coat protein complex > Sec23/24 cargo adaptor subcomplex > component Sec24
Species: Eucalyptus grandis
Database: MapMan bin assignment (PLAZA 5.0)
Identifier: 22.1.1.1.3.2
Parent bin: Vesicle trafficking > ER export trafficking > Coat protein II (COPII) coatomer machinery > coat protein complex > Sec23/24 cargo adaptor subcomplex

Genes assigned to this bin (2):
- LOC104432958 (protein transport protein Sec24-like At4g32640)
- LOC104440894 (protein transport protein Sec24-like At3g07100)
